EMBL GEMs Tropicibacter litoreus R37 CECT 7639: Cell Envelope Biosynthesis
Organism: Tropicibacter litoreus R37 CECT 7639
119 reactions and 49 genes.
The model file names no subsystems; reactions are grouped by the subsystem or pathway that their identifiers have in BiGG, VMH, KEGG or MetaCyc, so a group may be only a fragment of its pathway.

reaction | equation | compartment | EC | gene rule | PMID
3-oxoacyl-[acyl-carrier-protein] reductase (n-C4:0) | Acetoacetyl-ACP + H+ + NADPH ⇌ (3R)-3-Hydroxyacyl-[acyl-carrier protein] + NADP+ | cytosol | 1.1.1.100 | WP_085794818.1 or WP_085795603.1 or WP_085795878.1 or WP_085797377.1 or WP_085798096.1 | -
3-hydroxyacyl-[acyl-carrier-protein] dehydratase (n-C4:0) | (3R)-3-Hydroxyacyl-[acyl-carrier protein] → But-2-enoyl-[acyl-carrier protein] + H2O | cytosol | 4.2.1.58 | WP_085794471.1 or WP_085795390.1 | -
Enoyl-[acyl-carrier-protein] reductase (NADH) (n-C4:0) | But-2-enoyl-[acyl-carrier protein] + H+ + NADH → Butyryl-ACP (n-C4:0ACP) + NAD+ | cytosol | 2.3.1.- | WP_085795448.1 or WP_085795756.1 | -
3-oxoacyl-[acyl-carrier-protein] synthase (n-C6:0) | Butyryl-ACP (n-C4:0ACP) + H+ + Malonyl-[acyl-carrier protein] → 3-Oxohexanoyl-[acyl-carrier protein] + Acyl carrier protein + CO2 | cytosol | 2.3.1.86 | WP_085794469.1 or WP_085795566.1 or WP_085795809.1 or WP_085795875.1 | -
3-oxoacyl-[acyl-carrier-protein] reductase (n-C6:0) | 3-Oxohexanoyl-[acyl-carrier protein] + H+ + NADPH ⇌ (R)-3-Hydroxyhexanoyl-[acyl-carrier protein] + NADP+ | cytosol | 2.3.1.86 | WP_085794818.1 or WP_085795603.1 or WP_085795878.1 or WP_085797377.1 or WP_085798096.1 | -
3-hydroxyacyl-[acyl-carrier-protein] dehydratase (n-C6:0) | (R)-3-Hydroxyhexanoyl-[acyl-carrier protein] → H2O + Trans-Hex-2-enoyl-[acyl-carrier protein] | cytosol | 4.2.1.59 | WP_085794471.1 or WP_085795390.1 | -
Enoyl-[acyl-carrier-protein] reductase (NADH) (n-C6:0) | H+ + NADH + Trans-Hex-2-enoyl-[acyl-carrier protein] → Hexanoyl-ACP (n-C6:0ACP) + NAD+ | cytosol | 2.3.1.- | WP_085795448.1 or WP_085795756.1 | -
3-oxoacyl-[acyl-carrier-protein] synthase (n-C8:0) | H+ + Hexanoyl-ACP (n-C6:0ACP) + Malonyl-[acyl-carrier protein] → 3-Oxooctanoyl-[acyl-carrier protein] + Acyl carrier protein + CO2 | cytosol | 2.3.1.86 | WP_085794469.1 or WP_085795566.1 or WP_085795809.1 or WP_085795875.1 | -
3-oxoacyl-[acyl-carrier-protein] reductase (n-C8:0) | 3-Oxooctanoyl-[acyl-carrier protein] + H+ + NADPH ⇌ (R)-3-Hydroxyoctanoyl-[acyl-carrier protein] + NADP+ | cytosol | 2.3.1.86 | WP_085794818.1 or WP_085795603.1 or WP_085795878.1 or WP_085797377.1 or WP_085798096.1 | -
3-hydroxyacyl-[acyl-carrier-protein] dehydratase (n-C8:0) | (R)-3-Hydroxyoctanoyl-[acyl-carrier protein] → H2O + Trans-Oct-2-enoyl-[acyl-carrier protein] | cytosol | 4.2.1.59 | WP_085794471.1 or WP_085795390.1 | -
Enoyl-[acyl-carrier-protein] reductase (NADH) (n-C8:0) | H+ + NADH + Trans-Oct-2-enoyl-[acyl-carrier protein] → NAD+ + Octanoyl-ACP (n-C8:0ACP) | cytosol | 2.3.1.- | WP_085795448.1 or WP_085795756.1 | -
3-oxoacyl-[acyl-carrier-protein] synthase (n-C10:0) | H+ + Malonyl-[acyl-carrier protein] + Octanoyl-ACP (n-C8:0ACP) → 3-Oxodecanoyl-[acyl-carrier protein] + Acyl carrier protein + CO2 | cytosol | 2.3.1.86 | WP_085794469.1 or WP_085795566.1 or WP_085795809.1 or WP_085795875.1 | -
3-oxoacyl-[acyl-carrier-protein] reductase (n-C10:0) | 3-Oxodecanoyl-[acyl-carrier protein] + H+ + NADPH ⇌ (R)-3-Hydroxydecanoyl-[acyl-carrier protein] + NADP+ | cytosol | 2.3.1.86 | WP_085794818.1 or WP_085795603.1 or WP_085795878.1 or WP_085797377.1 or WP_085798096.1 | -
3-hydroxyacyl-[acyl-carrier-protein] dehydratase (n-C10:0) | (R)-3-Hydroxydecanoyl-[acyl-carrier protein] → H2O + Trans-Dec-2-enoyl-[acyl-carrier protein] | cytosol | 4.2.1.59 | WP_085794471.1 or WP_085795390.1 | -
Enoyl-[acyl-carrier-protein] reductase (NADH) (n-C10:0) | H+ + NADH + Trans-Dec-2-enoyl-[acyl-carrier protein] → Decanoyl-ACP (n-C10:0ACP) + NAD+ | cytosol | 2.3.1.- | WP_085795448.1 or WP_085795756.1 | -
3-oxoacyl-[acyl-carrier-protein] synthase (n-C12:0) | Decanoyl-ACP (n-C10:0ACP) + H+ + Malonyl-[acyl-carrier protein] → 3-Oxododecanoyl-[acyl-carrier protein] + Acyl carrier protein + CO2 | cytosol | 2.3.1.86 | WP_085794469.1 or WP_085795566.1 or WP_085795809.1 or WP_085795875.1 | -
3-oxoacyl-[acyl-carrier-protein] reductase (n-C12:0) | 3-Oxododecanoyl-[acyl-carrier protein] + H+ + NADPH ⇌ (R)-3-Hydroxydodecanoyl-[acyl-carrier protein] + NADP+ | cytosol | 2.3.1.86 | WP_085794818.1 or WP_085795603.1 or WP_085795878.1 or WP_085797377.1 or WP_085798096.1 | -
3-hydroxyacyl-[acyl-carrier-protein] dehydratase (n-C12:0) | (R)-3-Hydroxydodecanoyl-[acyl-carrier protein] → H2O + Trans-Dodec-2-enoyl-[acyl-carrier protein] | cytosol | 4.2.1.59 | WP_085794471.1 or WP_085795390.1 | -
Enoyl-[acyl-carrier-protein] reductase (NADH) (n-C12:0) | H+ + NADH + Trans-Dodec-2-enoyl-[acyl-carrier protein] → Dodecanoyl-ACP (n-C12:0ACP) + NAD+ | cytosol | 2.3.1.- | WP_085795448.1 or WP_085795756.1 | -
3-oxoacyl-[acyl-carrier-protein] synthase (n-C14:0) | Dodecanoyl-ACP (n-C12:0ACP) + H+ + Malonyl-[acyl-carrier protein] → 3-Oxotetradecanoyl-[acyl-carrier protein] + Acyl carrier protein + CO2 | cytosol | 2.3.1.86 | WP_085794469.1 or WP_085795566.1 or WP_085795809.1 or WP_085795875.1 | -
3-oxoacyl-[acyl-carrier-protein] reductase (n-C14:0) | 3-Oxotetradecanoyl-[acyl-carrier protein] + H+ + NADPH ⇌ (R)-3-Hydroxytetradecanoyl-[acyl-carrier protein] + NADP+ | cytosol | 2.3.1.86 | WP_085794818.1 or WP_085795603.1 or WP_085795878.1 or WP_085797377.1 or WP_085798096.1 | -
3-hydroxyacyl-[acyl-carrier-protein] dehydratase (n-C14:0) | (R)-3-Hydroxytetradecanoyl-[acyl-carrier protein] → H2O + Trans-Tetradec-2-enoyl-[acyl-carrier protein] | cytosol | 4.2.1.59 | WP_085794471.1 or WP_085795390.1 | -
Enoyl-[acyl-carrier-protein] reductase (NADH) (n-C14:0) | H+ + NADH + Trans-Tetradec-2-enoyl-[acyl-carrier protein] → Myristoyl-ACP (n-C14:0ACP) + NAD+ | cytosol | 2.3.1.- | WP_085795448.1 or WP_085795756.1 | -
3-oxoacyl-[acyl-carrier-protein] synthase (n-C16:0) | H+ + Malonyl-[acyl-carrier protein] + Myristoyl-ACP (n-C14:0ACP) → 3-Oxohexadecanoyl-[acyl-carrier protein] + Acyl carrier protein + CO2 | cytosol | 2.3.1.86 | WP_085794469.1 or WP_085795566.1 or WP_085795809.1 or WP_085795875.1 | -
3-oxoacyl-[acyl-carrier-protein] reductase (n-C16:0) | 3-Oxohexadecanoyl-[acyl-carrier protein] + H+ + NADPH ⇌ R-3-hydroxypalmitoyl-[acyl-carrier protein] + NADP+ | cytosol | 2.3.1.86 | WP_085794818.1 or WP_085795603.1 or WP_085795878.1 or WP_085797377.1 or WP_085798096.1 | -
3-hydroxyacyl-[acyl-carrier-protein] dehydratase (n-C16:0) | R-3-hydroxypalmitoyl-[acyl-carrier protein] → H2O + Trans-Hexadec-2-enoyl-[acyl-carrier protein] | cytosol | 4.2.1.59 | WP_085794471.1 or WP_085795390.1 | -
Enoyl-[acyl-carrier-protein] reductase (NADH) (n-C16:0) | H+ + NADH + Trans-Hexadec-2-enoyl-[acyl-carrier protein] → NAD+ + Palmitoyl-ACP (n-C16:0ACP) | cytosol | 1.3.1.9 | WP_085795448.1 or WP_085795756.1 | -
3-oxoacyl-[acyl-carrier-protein] synthase (n-C18:0) | H+ + Malonyl-[acyl-carrier protein] + Palmitoyl-ACP (n-C16:0ACP) → 3-Oxooctadecanoyl-[acyl-carrier protein] + Acyl carrier protein + CO2 | cytosol | 2.3.1.41 | WP_085794469.1 or WP_085795566.1 or WP_085795809.1 or WP_085795875.1 | -
3-oxoacyl-[acyl-carrier-protein] reductase (n-C18:0) | 3-Oxooctadecanoyl-[acyl-carrier protein] + H+ + NADPH ⇌ (R)-3-Hydroxyoctadecanoyl-[acyl-carrier protein] + NADP+ | cytosol | 1.1.1.100 | WP_085794818.1 or WP_085795603.1 or WP_085795878.1 or WP_085797377.1 or WP_085798096.1 | -
3-hydroxyacyl-[acyl-carrier-protein] dehydratase (n-C18:0) | (R)-3-Hydroxyoctadecanoyl-[acyl-carrier protein] → H2O + Trans-octadec-2-enoyl-[acyl-carrier protein] | cytosol | 4.2.1.61 | WP_085794471.1 or WP_085795390.1 | -
Enoyl-[acyl-carrier-protein] reductase (NADH) (n-C18:0) | H+ + NADH + Trans-octadec-2-enoyl-[acyl-carrier protein] → NAD+ + Octadecanoyl-ACP (n-C18:0ACP) | cytosol | 1.3.1.9 | WP_085795448.1 or WP_085795756.1 | -
Enoyl-[acyl-carrier-protein] reductase (NADPH) (n-C18:0) | H+ + NADPH + Trans-octadec-2-enoyl-[acyl-carrier protein] → NADP+ + Octadecanoyl-ACP (n-C18:0ACP) | cytosol | 1.3.1.10 | WP_085794468.1 or WP_085795756.1 | -
Acyl-[acyl-carrier-protein] synthetase  (n-C14:1) | Acyl carrier protein + ATP + Tetradecenoate (n-C14:1) → AMP + Diphosphate + Cis-tetradec-7-enoyl-[acyl-carrier protein] (n-C14:1) | cytosol | 6.2.1.20 | - | -
3-oxoacyl-[acyl-carrier-protein] synthase (n-C16:1) | H+ + Malonyl-[acyl-carrier protein] + Cis-tetradec-7-enoyl-[acyl-carrier protein] (n-C14:1) → 3-oxo-cis-palm-9-eoyl-[acyl-carrier protein] + Acyl carrier protein + CO2 | cytosol | 2.3.1.41 | WP_085794469.1 or WP_085795566.1 or WP_085795809.1 or WP_085795875.1 | -
3-oxoacyl-[acyl-carrier-protein] reductase (n-C16:1) | 3-oxo-cis-palm-9-eoyl-[acyl-carrier protein] + H+ + NADPH → (R)-3-hydroxy-cis-palm-9-eoyl-[acyl-carrier protein] + NADP+ | cytosol | 1.1.1.100 | WP_085794818.1 or WP_085795603.1 or WP_085795878.1 or WP_085797377.1 or WP_085798096.1 | -
3-hydroxyacyl-[acyl-carrier-protein] dehydratase (n-C16:1) | (R)-3-hydroxy-cis-palm-9-eoyl-[acyl-carrier protein] → H2O + Trans-3-cis-9-palmitoleoyl-[acyl-carrier protein] | cytosol | 4.2.1.61 | WP_085794471.1 or WP_085795390.1 | -
Enoyl-[acyl-carrier-protein] reductase (NADH) (n-C16:1) | H+ + NADH + Trans-3-cis-9-palmitoleoyl-[acyl-carrier protein] → Cis-hexadec-9-enoyl-[acyl-carrier protein] (n-C16:1) + NAD+ | cytosol | 1.3.1.9 | WP_085795448.1 or WP_085795756.1 | -
3-oxoacyl-[acyl-carrier-protein] synthase (n-C18:1) | H+ + Cis-hexadec-9-enoyl-[acyl-carrier protein] (n-C16:1) + Malonyl-[acyl-carrier protein] → 3-oxo-cis-vacc-11-enoyl-[acyl-carrier protein] + Acyl carrier protein + CO2 | cytosol | 2.3.1.179 | WP_085794469.1 or WP_085795566.1 or WP_085795809.1 or WP_085795875.1 | -
3-oxoacyl-[acyl-carrier-protein] reductase (n-C18:1) | 3-oxo-cis-vacc-11-enoyl-[acyl-carrier protein] + H+ + NADPH → (R)-3-hydroxy-cis-vacc-11-enoyl-[acyl-carrier protein] + NADP+ | cytosol | 1.1.1.100 | WP_085794818.1 or WP_085795603.1 or WP_085795878.1 or WP_085797377.1 or WP_085798096.1 | -
3-hydroxyacyl-[acyl-carrier-protein] dehydratase (n-C18:1) | (R)-3-hydroxy-cis-vacc-11-enoyl-[acyl-carrier protein] → H2O + Trans-3-cis-11-vacceoyl-[acyl-carrier protein] | cytosol | 4.2.1.61 | WP_085794471.1 or WP_085795390.1 | -
Enoyl-[acyl-carrier-protein] reductase (NADH) (n-C18:1) | H+ + NADH + Trans-3-cis-11-vacceoyl-[acyl-carrier protein] → NAD+ + Cis-octadec-11-enoyl-[acyl-carrier protein] (n-C18:1) | cytosol | 1.3.1.9 | WP_085795448.1 or WP_085795756.1 | -
Enoyl-[acyl-carrier-protein] reductase (NADPH) (n-C18:1) | H+ + NADPH + Trans-3-cis-11-vacceoyl-[acyl-carrier protein] → NADP+ + Cis-octadec-11-enoyl-[acyl-carrier protein] (n-C18:1) | cytosol | 1.3.1.10 | WP_085794468.1 or WP_085795756.1 | -
Acyl-[acyl-carrier-protein] synthetase  (n-C12:0) | Acyl carrier protein + ATP + Dodecanoate (n-C12:0) → AMP + Dodecanoyl-ACP (n-C12:0ACP) + Diphosphate | cytosol | 6.2.1. | - | -
Acyl-[acyl-carrier-protein] synthetase  (n-C10:0) | Acyl carrier protein + ATP + Decanoate (n-C10:0) → AMP + Decanoyl-ACP (n-C10:0ACP) + Diphosphate | cytosol | 6.2.1.20 | - | -
Acyl-[acyl-carrier-protein] synthetase  (n-C8:0) | Acyl carrier protein + ATP + Octanoate (n-C8:0) → AMP + Octanoyl-ACP (n-C8:0ACP) + Diphosphate | cytosol | 6.2.1. | - | -
Enoyl-[acyl-carrier-protein] reductase (NADPH) (n-C16:1) | H+ + NADPH + Trans-3-cis-9-palmitoleoyl-[acyl-carrier protein] → Cis-hexadec-9-enoyl-[acyl-carrier protein] (n-C16:1) + NADP+ | cytosol | 1.3.1.10 | WP_085794468.1 or WP_085795756.1 | -
Enoyl-[acyl-carrier-protein] reductase (NADPH) (n-C16:0) | H+ + NADPH + Trans-Hexadec-2-enoyl-[acyl-carrier protein] → NADP+ + Palmitoyl-ACP (n-C16:0ACP) | cytosol | 1.3.1.10 | WP_085794468.1 or WP_085795756.1 | -
Enoyl-[acyl-carrier-protein] reductase (NADPH) (n-C14:0) | H+ + NADPH + Trans-Tetradec-2-enoyl-[acyl-carrier protein] → Myristoyl-ACP (n-C14:0ACP) + NADP+ | cytosol | 2.3.1.86 | WP_085794468.1 or WP_085795756.1 | -
Enoyl-[acyl-carrier-protein] reductase (NADPH) (n-C12:0) | H+ + NADPH + Trans-Dodec-2-enoyl-[acyl-carrier protein] → Dodecanoyl-ACP (n-C12:0ACP) + NADP+ | cytosol | 2.3.1.86 | WP_085794468.1 or WP_085795756.1 | -
Enoyl-[acyl-carrier-protein] reductase (NADPH) (n-C10:0) | H+ + NADPH + Trans-Dec-2-enoyl-[acyl-carrier protein] → Decanoyl-ACP (n-C10:0ACP) + NADP+ | cytosol | 2.3.1.86 | WP_085794468.1 or WP_085795756.1 | -
Trans-2-decenoyl-ACP isomerase | Trans-Dec-2-enoyl-[acyl-carrier protein] ⇌ Cis-dec-3-enoyl-[acyl-carrier protein] (n-C10:1) | cytosol | - | WP_085794471.1 or WP_085795390.1 | -
3-oxoacyl-[acyl-carrier-protein] synthase (n-C12:1) | Cis-dec-3-enoyl-[acyl-carrier protein] (n-C10:1) + H+ + Malonyl-[acyl-carrier protein] → 3-oxo-cis-dodec-5-enoyl-[acyl-carrier protein] + Acyl carrier protein + CO2 | cytosol | 2.3.1.41 | WP_085794469.1 or WP_085795566.1 or WP_085795809.1 or WP_085795875.1 | -
3-oxoacyl-[acyl-carrier-protein] reductase (n-C12:1) | 3-oxo-cis-dodec-5-enoyl-[acyl-carrier protein] + H+ + NADPH → (R)-3-hydroxy-cis-dodec-5-enoyl-[acyl-carrier protein] + NADP+ | cytosol | 1.1.1.100 | WP_085794818.1 or WP_085795603.1 or WP_085795878.1 or WP_085797377.1 or WP_085798096.1 | -
3-hydroxyacyl-[acyl-carrier-protein] dehydratase (n-C12:1) | (R)-3-hydroxy-cis-dodec-5-enoyl-[acyl-carrier protein] → H2O + Trans-3-cis-5-dodecenoyl-[acyl-carrier protein] | cytosol | 4.2.1.61 | WP_085794471.1 or WP_085795390.1 | -
Enoyl-[acyl-carrier-protein] reductase (NADH) (n-C12:1) | H+ + NADH + Trans-3-cis-5-dodecenoyl-[acyl-carrier protein] → Cis-dodec-5-enoyl-[acyl-carrier protein] (n-C12:1) + NAD+ | cytosol | 1.3.1.9 | WP_085795448.1 or WP_085795756.1 | -
3-oxoacyl-[acyl-carrier-protein] synthase (n-C14:1) | Cis-dodec-5-enoyl-[acyl-carrier protein] (n-C12:1) + H+ + Malonyl-[acyl-carrier protein] → 3-oxo-cis-myristol-7-eoyl-[acyl-carrier protein] + Acyl carrier protein + CO2 | cytosol | 2.3.1.41 | WP_085794469.1 or WP_085795566.1 or WP_085795809.1 or WP_085795875.1 | -
3-oxoacyl-[acyl-carrier-protein] reductase (n-C14:1) | 3-oxo-cis-myristol-7-eoyl-[acyl-carrier protein] + H+ + NADPH → (R)-3-hydroxy-cis-myristol-7-eoyl-[acyl-carrier protein] + NADP+ | cytosol | 1.1.1.100 | WP_085794818.1 or WP_085795603.1 or WP_085795878.1 or WP_085797377.1 or WP_085798096.1 | -
3-hydroxyacyl-[acyl-carrier-protein] dehydratase (n-C14:1) | (R)-3-hydroxy-cis-myristol-7-eoyl-[acyl-carrier protein] → H2O + Trans-3-cis-7-myristoleoyl-[acyl-carrier protein] | cytosol | 4.2.1.61 | WP_085794471.1 or WP_085795390.1 | -
Enoyl-[acyl-carrier-protein] reductase (NADH) (n-C14:1) | H+ + NADH + Trans-3-cis-7-myristoleoyl-[acyl-carrier protein] → NAD+ + Cis-tetradec-7-enoyl-[acyl-carrier protein] (n-C14:1) | cytosol | 1.3.1.9 | WP_085795448.1 or WP_085795756.1 | -
Enoyl-[acyl-carrier-protein] reductase (NADPH) (n-C14:1) | H+ + NADPH + Trans-3-cis-7-myristoleoyl-[acyl-carrier protein] → NADP+ + Cis-tetradec-7-enoyl-[acyl-carrier protein] (n-C14:1) | cytosol | 1.3.1.10 | WP_085794468.1 or WP_085795756.1 | -
Enoyl-[acyl-carrier-protein] reductase (NADPH) (n-C12:1) | H+ + NADPH + Trans-3-cis-5-dodecenoyl-[acyl-carrier protein] → Cis-dodec-5-enoyl-[acyl-carrier protein] (n-C12:1) + NADP+ | cytosol | 1.3.1.10 | WP_085794468.1 or WP_085795756.1 | -
Enoyl-[acyl-carrier-protein] reductase (NADPH) (n-C8:0) | H+ + NADPH + Trans-Oct-2-enoyl-[acyl-carrier protein] → NADP+ + Octanoyl-ACP (n-C8:0ACP) | cytosol | 2.3.1.86 | WP_085794468.1 or WP_085795756.1 | -
Enoyl-[acyl-carrier-protein] reductase (NADPH) (n-C6:0) | H+ + NADPH + Trans-Hex-2-enoyl-[acyl-carrier protein] → Hexanoyl-ACP (n-C6:0ACP) + NADP+ | cytosol | 2.3.1.86 | WP_085794468.1 or WP_085795756.1 | -
Enoyl-[acyl-carrier-protein] reductase (NADPH) (n-C4:0) | But-2-enoyl-[acyl-carrier protein] + H+ + NADPH → Butyryl-ACP (n-C4:0ACP) + NADP+ | cytosol | 2.3.1.86 | WP_085794468.1 or WP_085795756.1 | -
D-alanine-D-alanine ligase (reversible) | 2 D-Alanine + ATP ⇌ ADP + D-Alanyl-D-alanine + H+ + Phosphate | cytosol | 6.3.2.4 | WP_085795063.1 | -
UDP-N-acetylmuramoyl-L-alanyl-D-glutamyl-meso-2,6-diaminopimeloyl-D-alanyl-D-alanine synthetase | D-Alanyl-D-alanine + ATP + UDP-N-acetylmuramoyl-L-alanyl-D-gamma-glutamyl-meso-2,6-diaminopimelate → ADP + H+ + Phosphate + UDP-N-acetylmuramoyl-L-alanyl-D-glutamyl-meso-2,6-diaminopimeloyl-D-alanyl-D-alanine | cytosol | 6.3.2.10 | WP_085795053.1 | -
Phospho-N-acetylmuramoyl-pentapeptide-transferase (meso-2,6-diaminopimelate) | Undecaprenyl phosphate + UDP-N-acetylmuramoyl-L-alanyl-D-glutamyl-meso-2,6-diaminopimeloyl-D-alanyl-D-alanine → Undecaprenyl-diphospho-N-acetylmuramoyl-L-alanyl-D-glutamyl-meso-2,6-diaminopimeloyl-D-alanyl-D-alanine + UMP | cytosol | 2.7.8.13 | WP_085795054.1 | -
UDP-N-acetylglucosamine-N-acetylmuramyl-(pentapeptide)pyrophosphoryl-undecaprenol N-acetylglucosamine transferase | UDP-N-acetyl-D-glucosamine + Undecaprenyl-diphospho-N-acetylmuramoyl-L-alanyl-D-glutamyl-meso-2,6-diaminopimeloyl-D-alanyl-D-alanine → H+ + Undecaprenyl-diphospho-N-acetylmuramoyl-(N-acetylglucosamine)-L-ala-D-glu-meso-2,6-diaminopimeloyl-D-ala-D-ala + UDP | cytosol | 2.4.1.227 | WP_085796298.1 | -
Ethanolamine ammonia-lyase | Ethanolamine → Acetaldehyde + Ammonium | cytosol | 4.3.1.7 | - | -
Fatty-acid-CoA ligase (decanoate transport via vectoral Co-A coupling) | ATP [cytosol] + CoA [cytosol] + Decanoate (n-C10:0) [periplasm] + H+ [periplasm] → AMP [cytosol] + Decanoyl-CoA (n-C10:0CoA) [cytosol] + H+ [cytosol] + Diphosphate [cytosol] | several | - | WP_085794577.1 or WP_085794588.1 or WP_085795119.1 or WP_085796213.1 or WP_085796364.1 or WP_085797284.1 or WP_085797966.1 | -
Fatty-acid-CoA thioesterase (decanoate) | Decanoyl-CoA (n-C10:0CoA) + H2O → CoA + Decanoate (n-C10:0) + H+ | cytosol | 3.1.2.2 | WP_085795589.1 | -
Fatty-acid-CoA ligase (dodecanoate transport via vectoral Co-A coupling) | ATP [cytosol] + CoA [cytosol] + Dodecanoate (n-C12:0) [periplasm] + H+ [periplasm] → AMP [cytosol] + Dodecanoyl-CoA (n-C12:0CoA) [cytosol] + H+ [cytosol] + Diphosphate [cytosol] | several | - | WP_085794577.1 or WP_085794588.1 or WP_085795119.1 or WP_085796213.1 or WP_085796364.1 or WP_085797284.1 or WP_085797966.1 | -
Fatty-acid-CoA thioesterase (dodecanoate) | Dodecanoyl-CoA (n-C12:0CoA) + H2O → CoA + Dodecanoate (n-C12:0) + H+ | cytosol | 3.1.2.2 | WP_085795589.1 | -
Fatty-acid-CoA ligase (tetradecanoate transport via vectoral Co-A coupling) | ATP [cytosol] + CoA [cytosol] + H+ [periplasm] + Tetradecanoate (n-C14:0) [periplasm] → AMP [cytosol] + H+ [cytosol] + Diphosphate [cytosol] + Tetradecanoyl-CoA (n-C14:0CoA) [cytosol] | several | - | WP_085794577.1 or WP_085794588.1 or WP_085795119.1 or WP_085796213.1 or WP_085796364.1 or WP_085797284.1 or WP_085797966.1 | -
Fatty-acid-CoA thioesterase (tetradecanoate) | H2O + Tetradecanoyl-CoA (n-C14:0CoA) → CoA + H+ + Tetradecanoate (n-C14:0) | cytosol | 3.1.2.2 | WP_085795589.1 or WP_085797484.1 | -
Fatty-acid-CoA ligase (tetradecenoate transport via vectoral Co-A coupling) | ATP [cytosol] + CoA [cytosol] + H+ [periplasm] + Tetradecenoate (n-C14:1) [periplasm] → AMP [cytosol] + H+ [cytosol] + Diphosphate [cytosol] + Tetradecenoyl-CoA (n-C14:1CoA) [cytosol] | several | - | WP_085794577.1 or WP_085794588.1 or WP_085796213.1 or WP_085796364.1 or WP_085797284.1 or WP_085797966.1 | -
Fatty-acid-CoA thioesterase (tetradecenoate) | H2O + Tetradecenoyl-CoA (n-C14:1CoA) → CoA + H+ + Tetradecenoate (n-C14:1) | cytosol | - | WP_085795589.1 | -
Fatty-acid-CoA ligase (hexadecanoate transport via vectoral Co-A coupling) | ATP [cytosol] + CoA [cytosol] + H+ [periplasm] + Hexadecanoate (n-C16:0) [periplasm] → AMP [cytosol] + H+ [cytosol] + Palmitoyl-CoA (n-C16:0CoA) [cytosol] + Diphosphate [cytosol] | several | - | WP_085794577.1 or WP_085794588.1 or WP_085795119.1 or WP_085796213.1 or WP_085796364.1 or WP_085797284.1 or WP_085797966.1 | -
Fatty-acid-CoA thioesterase (hexadecanoate) | H2O + Palmitoyl-CoA (n-C16:0CoA) → CoA + H+ + Hexadecanoate (n-C16:0) | cytosol | 3.1.2.22 | WP_085795589.1 or WP_085797484.1 | -
Fatty-acid-CoA ligase (hexadecenoate transport via vectoral Co-A coupling) | ATP [cytosol] + CoA [cytosol] + H+ [periplasm] + Hexadecenoate (n-C16:1) [periplasm] → AMP [cytosol] + H+ [cytosol] + Hexadecenoyl-CoA (n-C16:1CoA) [cytosol] + Diphosphate [cytosol] | several | - | WP_085794577.1 or WP_085794588.1 or WP_085796213.1 or WP_085796364.1 or WP_085797284.1 or WP_085797966.1 | -
Fatty-acid-CoA thioesterase (hexadecenoate) | H2O + Hexadecenoyl-CoA (n-C16:1CoA) → CoA + H+ + Hexadecenoate (n-C16:1) | cytosol | - | WP_085795589.1 or WP_085797484.1 | -
Fatty-acid-CoA ligase (octadecanoate transport via vectoral Co-A coupling) | ATP [cytosol] + CoA [cytosol] + H+ [periplasm] + Octadecanoate (n-C18:0) [periplasm] → AMP [cytosol] + H+ [cytosol] + Diphosphate [cytosol] + Stearoyl-CoA (n-C18:0CoA) [cytosol] | several | - | WP_085794577.1 or WP_085794588.1 or WP_085796213.1 or WP_085796364.1 or WP_085797284.1 or WP_085797966.1 | -
Fatty-acid-CoA thioesterase (octadecanoate) | H2O + Stearoyl-CoA (n-C18:0CoA) → CoA + H+ + Octadecanoate (n-C18:0) | cytosol | 3.1.2.2 | WP_085795589.1 | -
Fatty-acid-CoA ligase (octadecenoate transport via vectoral Co-A coupling) | ATP [cytosol] + CoA [cytosol] + H+ [periplasm] + Octadecenoate (n-C18:1) [periplasm] → AMP [cytosol] + H+ [cytosol] + Octadecenoyl-CoA (n-C18:1CoA) [cytosol] + Diphosphate [cytosol] | several | - | WP_085794577.1 or WP_085794588.1 or WP_085796213.1 or WP_085796364.1 or WP_085797284.1 or WP_085797966.1 | -
Fatty-acid-CoA thioesterase (octadecenoate) | H2O + Octadecenoyl-CoA (n-C18:1CoA) → CoA + H+ + Octadecenoate (n-C18:1) | cytosol | - | WP_085795589.1 | -
Fatty-acid-CoA ligase (hexanoate transport via vectoral Co-A coupling) | ATP [cytosol] + CoA [cytosol] + H+ [periplasm] + Hexanoate (n-C6:0) [periplasm] → AMP [cytosol] + H+ [cytosol] + Hexanoyl-CoA (n-C6:0CoA) [cytosol] + Diphosphate [cytosol] | several | - | WP_085794577.1 or WP_085794588.1 or WP_085795119.1 or WP_085796213.1 or WP_085796364.1 or WP_085797284.1 or WP_085797966.1 | -
Fatty-acid-CoA thioesterase (hexanoate) | H2O + Hexanoyl-CoA (n-C6:0CoA) → CoA + H+ + Hexanoate (n-C6:0) | cytosol | - | WP_085795589.1 | -
Fatty-acid-CoA ligase (octanoate transport via vectoral Co-A coupling) | ATP [cytosol] + CoA [cytosol] + H+ [periplasm] + Octanoate (n-C8:0) [periplasm] → AMP [cytosol] + H+ [cytosol] + Octanoyl-CoA (n-C8:0CoA) [cytosol] + Diphosphate [cytosol] | several | - | WP_085794577.1 or WP_085794588.1 or WP_085795119.1 or WP_085796213.1 or WP_085796364.1 or WP_085797284.1 or WP_085797966.1 | -
Fatty-acid-CoA thioesterase (octanoate) | H2O + Octanoyl-CoA (n-C8:0CoA) → CoA + H+ + Octanoate (n-C8:0) | cytosol | - | WP_085795589.1 | -
Glucosamine-1-phosphate N-acetyltransferase | Acetyl-CoA + D-Glucosamine 1-phosphate → N-Acetyl-D-glucosamine 1-phosphate + CoA + H+ | cytosol | 2.3.1.157 | WP_085798144.1 | -
UDP-N-acetylglucosamine diphosphorylase | N-Acetyl-D-glucosamine 1-phosphate + H+ + UTP → Diphosphate + UDP-N-acetyl-D-glucosamine | cytosol | 2.7.7.23 | WP_085798144.1 | -
UDP-N-acetylglucosamine 1-carboxyvinyltransferase | Phosphoenolpyruvate + UDP-N-acetyl-D-glucosamine → Phosphate + UDP-N-acetyl-3-O-(1-carboxyvinyl)-D-glucosamine | cytosol | 2.5.1.7 | WP_085794607.1 | -
UDP-N-acetylenolpyruvoylglucosamine reductase | H+ + NADPH + UDP-N-acetyl-3-O-(1-carboxyvinyl)-D-glucosamine → NADP+ + UDP-N-acetylmuramate | cytosol | 1.3.1.98 | WP_085795062.1 | -
UDP-N-acetylmuramoyl-L-alanine synthetase | L-Alanine + ATP + UDP-N-acetylmuramate → ADP + H+ + Phosphate + UDP-N-acetylmuramoyl-L-alanine | cytosol | 6.3.2.8 | WP_085795058.1 | -
UDP-N-acetylmuramoyl-L-alanyl-D-glutamate synthetase | ATP + D-Glutamate + UDP-N-acetylmuramoyl-L-alanine → ADP + H+ + Phosphate + UDP-N-acetylmuramoyl-L-alanyl-D-glutamate | cytosol | 6.3.2.9 | WP_085795055.1 | -
UDP-N-acetylmuramoyl-L-alanyl-D-glutamyl-meso-2,6-diaminopimelate synthetase | Meso-2,6-Diaminoheptanedioate + ATP + UDP-N-acetylmuramoyl-L-alanyl-D-glutamate → ADP + H+ + Phosphate + UDP-N-acetylmuramoyl-L-alanyl-D-gamma-glutamyl-meso-2,6-diaminopimelate | cytosol | 6.3.2.13 | WP_085795052.1 | -
Alpha-D-glucose cytidylyltransferase | CTP + D-Glucose 1-phosphate + H+ ⇌ Diphosphate + CDP-glucose | cytosol | 2.7.7.33 | - | -
CDP glucose 4 6 dehydratase | CDP-glucose → H2O + CDP-4-dehydro-6-deoxy-D-glucose | cytosol | 4.2.1.45 | - | -
CDP 4 dehydro 6 deoxyglucose reductase | H+ + NADH + CDP-4-dehydro-6-deoxy-D-glucose → H2O + NAD+ + CDP-4-dehydro-3-6-dideoxy-D-glucose | cytosol | - | - | -
CDP abequose synthase | H+ + NADH + CDP-4-dehydro-3-6-dideoxy-D-glucose → NAD+ + CDP-abequose | cytosol | - | - | -
Abequosyl transferase | CDP-abequose + Undecaprenyl diphosphate galactose-rhamnose-mannose → CDP + H+ + Undecaprenyl diphosphate galactose-rhamnose-mannose-abequose | cytosol | - | - | -
O-antigen Acetyl-Transferase | Acetyl-CoA + Undecaprenyl diphosphate galactose-rhamnose-mannose-abequose → CoA + Undecaprenyl diphosphate galactose-rhamnose-mannose-abequose-acetyl | cytosol | - | - | -
Glucose-1-phosphate thymidylyltransferase | DTTP + D-Glucose 1-phosphate + H+ → DTDPglucose + Diphosphate | cytosol | 2.7.7.24 | WP_085797521.1 or WP_085798153.1 | -
DTDPglucose 4,6-dehydratase | DTDPglucose → DTDP-4-dehydro-6-deoxy-D-glucose + H2O | cytosol | 4.2.1.46 | WP_085798151.1 or WP_085798161.1 | -
DTDP-4-dehydrorhamnose 3,5-epimerase | DTDP-4-dehydro-6-deoxy-D-glucose → DTDP-4-dehydro-6-deoxy-L-mannose | cytosol | 5.1.3.13 | WP_085798150.1 | -
DTDP-4-dehydrorhamnose reductase | DTDP-4-dehydro-6-deoxy-L-mannose + H+ + NADPH → DTDP-L-rhamnose + NADP+ | cytosol | 1.1.1.133 | WP_085798152.1 | -
Rhamnosyl transferase | DTDP-L-rhamnose + Undecaprenyl diphosphate galactose → DTDP + H+ + Undecaprenyl diphosphate galactose-rhamnose | cytosol | - | - | -
Mannosyl transferase | GDP-D-mannose + Undecaprenyl diphosphate galactose-rhamnose → GDP + H+ + Undecaprenyl diphosphate galactose-rhamnose-mannose | cytosol | - | - | -
UTP-glucose-1-phosphate uridylyltransferase (irreversible) | D-Glucose 1-phosphate + H+ + UTP → Diphosphate + UDPglucose | cytosol | 2.7.7.9 | WP_085798155.1 | -
UDPglucose 6-dehydrogenase | H2O + 2 NAD+ + UDPglucose → 3 H+ + 2 NADH + UDP-D-glucuronate | cytosol | 1.1.1.22 | WP_085798146.1 or WP_085798167.1 | -
Glutamine-fructose-6-phosphate transaminase | D-Fructose 6-phosphate + L-Glutamine → D-Glucosamine 6-phosphate + L-Glutamate | cytosol | 2.6.1.16 | WP_085798120.1 | -
Phosphoglucosamine mutase | D-Glucosamine 1-phosphate ⇌ D-Glucosamine 6-phosphate | cytosol | 5.4.2.10 | WP_085798121.1 | -
Glutamate racemase | D-Glutamate ⇌ L-Glutamate | cytosol | 5.1.1.3 | WP_085795513.1 | -
Mannose-1-phosphate guanylyltransferase (GDP) | GDP + H+ + D-Mannose 1-phosphate → GDP-D-mannose + Phosphate | cytosol | 2.7.7.22 | WP_085798012.1 | -
GDP-mannose mannosyl hydrolase | GDP-D-mannose + H2O → GDP + H+ + D-Mannose | cytosol | - | - | -
Myo-inositol 1-phosphatase | H2O + 1D-myo-Inositol 1-phosphate → Myo-Inositol + Phosphate | cytosol | 3.1.3.25 | WP_085796619.1 or WP_085797064.1 | -
Undecaprenyl-diphosphatase | H2O + Undecaprenyl diphosphate → H+ + Phosphate + Undecaprenyl phosphate | cytosol | - | WP_085797243.1 | -
Undecaprenol-phosphate galactosephosphotransferase | 2 H+ + Undecaprenyl phosphate + UDPgalactose → UMP + Undecaprenyl diphosphate galactose | cytosol | - | - | -
Undecaprenyl-diphosphatase (periplasm) | H2O + Undecaprenyl diphosphate → H+ + Phosphate + Undecaprenyl phosphate | extracellular space | - | WP_085797243.1 | -

Genes: WP_085794471.1, WP_085795390.1, WP_085794818.1, WP_085795603.1, WP_085795878.1, WP_085797377.1, WP_085798096.1, WP_085794469.1, WP_085795566.1, WP_085795809.1, WP_085795875.1, WP_085795063.1, WP_085795448.1, WP_085795756.1, WP_085794468.1, WP_085795589.1, WP_085797484.1, WP_085794577.1, WP_085794588.1, WP_085795119.1, WP_085796213.1, WP_085796364.1, WP_085797284.1, WP_085797966.1, WP_085798144.1, WP_085797521.1, WP_085798153.1, WP_085798155.1, WP_085798120.1, WP_085795513.1, WP_085798012.1, WP_085796619.1, WP_085797064.1, WP_085795054.1, WP_085798121.1, WP_085798150.1, WP_085798152.1, WP_085798151.1, WP_085798161.1, WP_085795052.1, WP_085794607.1, WP_085796298.1, WP_085795055.1, WP_085795058.1, WP_085795062.1, WP_085797243.1, WP_085798146.1, WP_085798167.1, WP_085795053.1